A KEGG organism pathway
Organism: Acidianus sp. HS-5 (Prokaryotes > Archaea > Thermoproteota > Acidianus)
Derived from the reference map by orthology, which does not show that the pathway is active here.

Reaction sequence 1
1) L-Glutamine => Carbamoyl phosphate. 2 ATP + L-Glutamine + HCO3- + H2O <=> 2 ADP + Orthophosphate + L-Glutamate + Carbamoyl phosphate (R00575, EC 6.3.5.5). Catalysed by carbamoyl-phosphate synthase large subunit: HS5_25010; carbamoyl-phosphate synthase small subunit: HS5_25020.
2) Carbamoyl phosphate => N-Carbamoyl-L-aspartate. Carbamoyl phosphate + L-Aspartate <=> Orthophosphate + N-Carbamoyl-L-aspartate (R01397, EC 2.1.3.2). Catalysed by aspartate carbamoyltransferase catalytic subunit: HS5_25250; aspartate carbamoyltransferase regulatory subunit: HS5_25260.
3) N-Carbamoyl-L-aspartate <=> (S)-Dihydroorotate. (S)-Dihydroorotate + H2O <=> N-Carbamoyl-L-aspartate (R01993, EC 3.5.2.3). Catalysed by dihydroorotase: pyrC (HS5_25280).
4) (S)-Dihydroorotate <=> Orotate. (S)-Dihydroorotate + Fumarate <=> Orotate + Succinate (R01867, EC 1.3.98.1). Catalysed by dihydroorotate dehydrogenase (fumarate): HS5_25290.
5) Orotate + 5-Phospho-alpha-D-ribose 1-diphosphate <=> Orotidine 5'-phosphate. Orotidine 5'-phosphate + Diphosphate <=> Orotate + 5-Phospho-alpha-D-ribose 1-diphosphate (R01870, EC 2.4.2.10). Catalysed by orotate phosphoribosyltransferase: HS5_25240.
6) Orotidine 5'-phosphate => UMP. Orotidine 5'-phosphate <=> UMP + CO2 (R00965, EC 4.1.1.23). Catalysed by orotidine-5'-phosphate decarboxylase: HS5_25230.

Reaction sequence 2
1) UMP <=> UDP. ATP + UMP <=> ADP + UDP (R00158, EC 2.7.4.22). Catalysed by uridylate kinase: HS5_28400.
2) UDP <=> UTP. ATP + UDP <=> ADP + UTP (R00156, EC 2.7.4.6). Catalysed by nucleoside-diphosphate kinase: HS5_21260.
3) UTP => CTP. ATP + UTP + Ammonia <=> ADP + Orthophosphate + CTP (R00571, EC 6.3.4.2). Catalysed by CTP synthase: pyrG (HS5_20000). Alternatively: ATP + UTP + L-Glutamine + H2O <=> ADP + Orthophosphate + CTP + L-Glutamate (R00573, EC 6.3.4.2). Catalysed by CTP synthase: pyrG.
4) CTP <=> CDP. ATP + CDP <=> ADP + CTP (R00570, EC 2.7.4.6). Catalysed by nucleoside-diphosphate kinase: HS5_21260.

Reaction sequence 3 (genes listed for only part of it)
1) UDP => dUDP. dUDP + Thioredoxin disulfide + H2O <=> Thioredoxin + UDP (R02018, EC 1.17.4.1). Catalysed by ribonucleoside-diphosphate reductase alpha chain: HS5_27930.
2) dUDP <=> dUTP. ATP + dUDP <=> ADP + dUTP (R02331, EC 2.7.4.6). Catalysed by nucleoside-diphosphate kinase: HS5_21260.
3) dUTP => dUMP. Reaction R02100. No gene is listed for this step.
4) dUMP => dTMP. 5,10-Methylenetetrahydrofolate + dUMP + NADPH + H+ <=> Tetrahydrofolate + dTMP + NADP+ (R06613, EC 2.1.1.148). Catalysed by thymidylate synthase (FAD): HS5_25950.
5) dTMP => dTDP. ATP + dTMP <=> ADP + dTDP (R02094, EC 2.7.4.9). Catalysed by dTMP kinase: HS5_18180, HS5_18190, HS5_18970.
6) dTDP <=> dTTP. ATP + dTDP <=> ADP + dTTP (R02093, EC 2.7.4.6). Catalysed by nucleoside-diphosphate kinase: HS5_21260.

Reaction sequence 4 (genes listed for only part of it)
1) Uracil <=> 5,6-Dihydrouracil. Reaction R00978 or R00977. No gene is listed for this step.
2) 5,6-Dihydrouracil <=> 3-Ureidopropionate. 5,6-Dihydrouracil + H2O <=> 3-Ureidopropionate (R02269, EC 3.5.2.2). Catalysed by dihydropyrimidinase: HS5_17740, HS5_17790.
3) 3-Ureidopropionate => beta-Alanine. 3-Ureidopropionate + H2O <=> beta-Alanine + CO2 + Ammonia (R00905, EC 3.5.1.6). Catalysed by beta-ureidopropionase: HS5_17760.
4) New starting compound: Thymine <=> (R)-5,6-Dihydrothymine. Reaction R01415 or R11026. No gene is listed for this step.
5) (R)-5,6-Dihydrothymine <=> (R)-3-Ureidoisobutyrate. (R)-5,6-Dihydrothymine + H2O <=> (R)-3-Ureidoisobutyrate (R03055, EC 3.5.2.2). Catalysed by dihydropyrimidinase: HS5_17740, HS5_17790.
6) (R)-3-Ureidoisobutyrate => (R)-3-Amino-2-methylpropanoate. (R)-3-Ureidoisobutyrate + H2O <=> (R)-3-Amino-2-methylpropanoate + CO2 + Ammonia (R04666, EC 3.5.1.6). Catalysed by beta-ureidopropionase: HS5_17760.

Reaction sequence 5
1) ADP => dADP. dADP + Thioredoxin disulfide + H2O <=> Thioredoxin + ADP (R02017, EC 1.17.4.1). Catalysed by ribonucleoside-diphosphate reductase alpha chain: HS5_27930.
2) dADP => dATP. ATP + dADP <=> ADP + dATP (R01137, EC 2.7.4.6). Catalysed by nucleoside-diphosphate kinase: HS5_21260.
3) New starting compound: GDP => dGDP. dGDP + Thioredoxin disulfide + H2O <=> GDP + Thioredoxin (R02019, EC 1.17.4.1). Catalysed by ribonucleoside-diphosphate reductase alpha chain: HS5_27930.
4) dGDP => dGTP. ATP + dGDP <=> ADP + dGTP (R01857, EC 2.7.4.6). Catalysed by nucleoside-diphosphate kinase: HS5_21260.
5) New starting compound: CDP => dCDP. dCDP + Thioredoxin disulfide + H2O <=> Thioredoxin + CDP (R02024, EC 1.17.4.1). Catalysed by ribonucleoside-diphosphate reductase alpha chain: HS5_27930.
6) dCDP <=> dCTP. ATP + dCDP <=> ADP + dCTP (R02326, EC 2.7.4.6). Catalysed by nucleoside-diphosphate kinase: HS5_21260.
7) New starting compound: UDP => dUDP. Reaction R02018 (HS5_27930), as in step 1 of reaction sequence 3.
8) dUDP <=> dUTP. Reaction R02331 (HS5_21260), as in step 2 of reaction sequence 3.

Further reactions
Uracil => UMP. UMP + Diphosphate <=> Uracil + 5-Phospho-alpha-D-ribose 1-diphosphate (R00966, EC 2.4.2.9). Catalysed by uracil phosphoribosyltransferase: HS5_21280.
dUMP => dUDP. ATP + dUMP <=> ADP + dUDP (R02098, EC 2.7.4.9). Catalysed by dTMP kinase: HS5_18180, HS5_18190, HS5_18970.
Cytosine => Uracil. Cytosine + H2O <=> Uracil + Ammonia (R00974, EC 3.5.4.1). Catalysed by cytosine/creatinine deaminase: HS5_17570, HS5_17730, HS5_17770.
CMP <=> CDP. ATP + CMP <=> ADP + CDP (R00512, EC 2.7.4.25). Catalysed by CMP/dCMP kinase: HS5_22450.
dCMP <=> dCDP. ATP + dCMP <=> ADP + dCDP (R01665, EC 2.7.4.25). Catalysed by CMP/dCMP kinase: HS5_22450.
2'-Deoxy-5-hydroxymethylcytidine-5'-diphosphate => 2'-Deoxy-5-hydroxymethylcytidine-5'-triphosphate. 2'-Deoxy-5-hydroxymethylcytidine-5'-diphosphate + ATP <=> 2'-Deoxy-5-hydroxymethylcytidine-5'-triphosphate + ADP (R00139, EC 2.7.4.6). Catalysed by nucleoside-diphosphate kinase: HS5_21260.
Deoxycytidine => Deoxyuridine. Deoxycytidine + H2O <=> Deoxyuridine + Ammonia (R02485, EC 3.5.4.5). Catalysed by cytidine deaminase: HS5_21290.
dCTP => dUTP. dCTP + H2O <=> dUTP + Ammonia (R02325, EC 3.5.4.13). Catalysed by dCTP deaminase: HS5_19880, HS5_09460.
Cytidine => Uridine. Cytidine + H2O <=> Uridine + Ammonia (R01878, EC 3.5.4.5). Catalysed by cytidine deaminase: HS5_21290.
5-Methylcytosine => Thymine. 5-Methylcytosine + H2O <=> Thymine + Ammonia (R01411, EC 3.5.4.1). Catalysed by cytosine/creatinine deaminase: HS5_17570, HS5_17730, HS5_17770.

The pathway described above: Pyrimidine metabolism - Acidianus sp. HS-5
KEGG pathway acih00240
Class: Metabolism > Nucleotide metabolism

Modules complete in this genome
De novo pyrimidine biosynthesis, glutamine (+ PRPP) => UMP (M00051)
Pyrimidine ribonucleotide biosynthesis, UMP => UDP/UTP,CDP/CTP (M00052)
